L-phenylalanine biosynthesis in Vulcaniibacterium tengchongense

Class: Amino-acid biosynthesis. Proteins placed by automatic annotation (unreviewed entries).

Sub-pathway: phenylpyruvate from prephenate
Step 1 of 1: prephenate dehydratase (EC 4.2.1.51); chorismate mutase (EC 5.4.99.5). Genes: EDC50_0947 (A0A3N4VPE9)
  prephenate + H(+) = 3-phenylpyruvate + CO2 + H2O [RHEA:21648]
  chorismate = prephenate [RHEA:13897]
